One subsystem of EMBL GEMs Desulfofustis glycolicus DSM 9705, a genome-scale metabolic model of Desulfofustis glycolicus DSM 9705: 6 reactions and 5 genes.
The model file names no subsystems; reactions are grouped by the subsystem or pathway that their identifiers have in BiGG, VMH, KEGG or MetaCyc, so a group may be only a fragment of its pathway.

reaction | equation | compartment | EC | gene rule | PMID
Acetyl CoA C acyltransferase  decanoyl CoA | Acetyl-CoA + Decanoyl CoA <=> 3-Oxododecanoyl-CoA + CoA | cytosol | 2.3.1.16 | WP_073378579.1 | -
Acetyl CoA C acyltransferase  dodecanoyl CoA | Acetyl-CoA + Dodecanoyl CoA n C120CoA <=> 3-Oxotetradecanoyl-CoA + CoA | cytosol | - | WP_073378579.1 | -
Acyl CoA dehydrogenase  2 methylbutnoyl CoA | O2 + 2 2-Methylbutanoyl-CoA => 2 H2O + 2 Trans-2-Methylbut-2-enoyl-CoA | cytosol | 1.3.99.2 | WP_073378577.1 | -
Acyl CoA dehydrogenase  decanoyl CoA | NAD+ + Decanoyl CoA <=> Trans-Dec-2-enoyl-CoA + H+ + NADH | cytosol | 1.1.1, 1.3.99.3 | WP_073375455.1 or WP_073376071.1 | -
Acyl CoA dehydrogenase  dodecanoyl CoA | NAD+ + Dodecanoyl CoA n C120CoA <=> H+ + NADH + Trans Dodec 2 enoyl CoA | cytosol | - | WP_073375455.1 or WP_073376071.1 | -
3 hydroxyacyl CoA dehydrogenase | NAD+ + 3-Hydroxy-2-methylpropanoate => H+ + NADH + S Methylmalonate semialdehyde | cytosol | - | WP_073378581.1 | -

Genes: WP_073378579.1, WP_073378577.1, WP_073375455.1, WP_073376071.1, WP_073378581.1

Subsystem: Lipids